A KEGG organism pathway
Organism: Sphingomonas sp. KC8 (Prokaryotes > Bacteria > Alphaproteobacteria > Sphingomonas)
Genes are placed on KEGG's reference pathway by orthology. The organism may not use every step.

## Genes
KC8_18115: transcription-repair coupling factor [K03723; EC 5.6.2.4]
KC8_08510: excinuclease ABC subunit [K03701]
KC8_14310: excinuclease ABC subunit [K03702]
KC8_08860: excinuclease ABC subunit [K03703]

Name of this pathway: Nucleotide excision repair - Sphingomonas sp. KC8
KEGG pathway spkc03420
Class: Genetic Information Processing > Replication and repair
